# Protein homeostasis > ubiquitin-proteasome system > ubiquitin-fold protein deconjugation > ubiquitin deconjugation > OTU deubiquitinase activities > deubiquitinase (OTU5)

Organism: Lactuca sativa
Source: MapMan bin assignment (PLAZA 5.0)

Genes assigned to this bin (1):
- Lsat_1_v5_gn_5_90141

Identifier: 19.2.3.1.2.4
Parent bin: Protein homeostasis > ubiquitin-proteasome system > ubiquitin-fold protein deconjugation > ubiquitin deconjugation > OTU deubiquitinase activities
